Ubiquinone biosynthesis in Balaenoptera acutorostrata

Class: Cofactor biosynthesis. Proteins placed by automatic annotation (unreviewed entries).

Member: 4-hydroxybenzoate polyprenyltransferase (EC 2.5.1.39). Genes: UBIAD1 (A0A383Z4R5)
  all-trans-decaprenyl diphosphate + 4-hydroxybenzoate = 4-hydroxy-3-(all-trans-decaprenyl)benzoate + diphosphate [RHEA:44564]
  menadiol + (2E,6E,10E)-geranylgeranyl diphosphate = menaquinol-4 + diphosphate [RHEA:74083]
Member: 2-methoxy-6-polyprenyl-1,4-benzoquinol methylase (EC 2.1.1.201). Genes: COQ5 (A0A384A9V4)
  2-methoxy-6-(all-trans-decaprenyl)benzene-1,4-diol + S-adenosyl-L-methionine = 5-methoxy-2-methyl-3-(all-trans-decaprenyl)benzene-1,4-diol + S-adenosyl-L-homocysteine + H(+) [RHEA:44764]
Member: 3-demethoxyubiquinol 3-hydroxylase (EC 1.14.99.60). Genes: COQ7 (A0A384ALX8)
  a 5-methoxy-2-methyl-3-(all-trans-polyprenyl)benzene-1,4-diol + AH2 + O2 = a 3-demethylubiquinol + A + H2O [RHEA:50908]
Member: 3-demethylubiquinol 3-O-methyltransferase (EC 2.1.1.64); polyprenyldihydroxybenzoate methyltransferase (EC 2.1.1.114). Genes: COQ3 (A0A452C7Y7)
  a 3-demethylubiquinone + S-adenosyl-L-methionine = a ubiquinone + S-adenosyl-L-homocysteine [RHEA:81215]
  3-demethylubiquinol-10 + S-adenosyl-L-methionine = ubiquinol-10 + S-adenosyl-L-homocysteine + H(+) [RHEA:44412]
  3,4-dihydroxy-5-(all-trans-decaprenyl)benzoate + S-adenosyl-L-methionine = 4-hydroxy-3-methoxy-5-(all-trans-decaprenyl)benzoate + S-adenosyl-L-homocysteine + H(+) [RHEA:44492]
Member: 4-hydroxy-3-polyprenylbenzoate 5-hydroxylase (EC 1.14.15.45); 2-methoxy-6-polyprenylphenol 4-hydroxylase (EC 1.14.15.46). Genes: COQ6 (A0A384AAU9)
  4-hydroxy-3-(all-trans-decaprenyl)benzoate + 2 reduced [2Fe-2S]-[ferredoxin] + O2 + 2 H(+) = 3,4-dihydroxy-5-(all-trans-decaprenyl)benzoate + 2 oxidized [2Fe-2S]-[ferredoxin] + H2O [RHEA:81259]
  2-methoxy-6-(all-trans-decaprenyl)phenol + 2 reduced [2Fe-2S]-[ferredoxin] + O2 + 2 H(+) = 2-methoxy-6-(all-trans-decaprenyl)benzene-1,4-diol + 2 oxidized [2Fe-2S]-[ferredoxin] + H2O [RHEA:81295]
Member: 4-hydroxy-3-methoxy-5-polyprenylbenzoate decarboxylase (EC 4.1.1.130). Genes: COQ4 (A0A384B4K9)
  4-hydroxy-3-methoxy-5-(all-trans-decaprenyl)benzoate + H(+) = 2-methoxy-6-(all-trans-decaprenyl)phenol + CO2 [RHEA:81275]
Other members. Genes: COQ8A (A0A383YWI8), COQ9 (A0A383YY64)
